5-phospho-alpha-D-ribose 1-diphosphate biosynthesis in Corynebacterium canis

Class: Metabolic intermediate biosynthesis. Proteins placed by automatic annotation (unreviewed entries).

Sub-pathway: 5-phospho-alpha-D-ribose 1-diphosphate from D-ribose 5-phosphate (route I)
Step 1 of 1: ribose-phosphate diphosphokinase (EC 2.7.6.1). Genes: prs (FRX94_09415, A0A5C5UD30)
  D-ribose 5-phosphate + ATP = 5-phospho-alpha-D-ribose 1-diphosphate + AMP + H(+) [RHEA:15609]
